C5-Branched dibasic acid metabolism - Gemmatimonas groenlandica
KEGG pathway ggr00660
Organism: Gemmatimonas groenlandica (Prokaryotes > Bacteria > Gemmatimonadota > Gemmatimonas)
Genes are placed on KEGG's reference pathway by orthology. The organism may not use every step.
Only part of this genome's gene assignments is listed here.
Class: Metabolism > Carbohydrate metabolism

Reactions:
L-erythro-3-Methylmalyl-CoA <=> 2-Methylfumaryl-CoA. L-erythro-3-Methylmalyl-CoA <=> 2-Methylfumaryl-CoA + H2O (R05076, EC 4.2.1.148). Catalysed by 2-methylfumaryl-CoA hydratase: HKW67_06645.
Itaconate <=> Itaconyl-CoA. ATP + Itaconate + CoA <=> ADP + Orthophosphate + Itaconyl-CoA (R02404, EC 6.2.1.5). Catalysed by succinyl-CoA synthetase alpha subunit: sucD (HKW67_05820); succinyl-CoA synthetase beta subunit: sucC (HKW67_05815).
(S)-2-Methylmalate <=> (3S)-Citramalyl-CoA. Succinyl-CoA + (S)-2-Methylmalate <=> Succinate + (3S)-Citramalyl-CoA (R03154, EC 2.8.3.22). Catalysed by succinyl-CoA:(S)-malate CoA-transferase subunit A: HKW67_06665; succinyl-CoA:(S)-malate CoA-transferase subunit B: HKW67_06660.
